L-methionine biosynthesis via salvage pathway in Nicotiana sylvestris

Class: Amino-acid biosynthesis. Proteins placed by automatic annotation (unreviewed entries).

Sub-pathway: L-methionine from S-methyl-5-thio-alpha-D-ribose 1-phosphate
Step 1 of 6: S-methyl-5-thioribose-1-phosphate isomerase (EC 5.3.1.23). Genes: LOC104230477 (A0A1U7X552)
  5-(methylsulfanyl)-alpha-D-ribose 1-phosphate = 5-(methylsulfanyl)-D-ribulose 1-phosphate [RHEA:19989]
Step 3 of 6: acireductone synthase (EC 3.1.3.77); methylthioribulose 1-phosphate dehydratase (EC 4.2.1.109). Genes: LOC104212416 (A0A1U7UVA1), LOC104233694 (A0A1U7XG48)
  5-methylsulfanyl-2,3-dioxopentyl phosphate + H2O = 1,2-dihydroxy-5-(methylsulfanyl)pent-1-en-3-one + phosphate [RHEA:21700]
  5-(methylsulfanyl)-D-ribulose 1-phosphate = 5-methylsulfanyl-2,3-dioxopentyl phosphate + H2O [RHEA:15549]
Step 5 of 6: acireductone dioxygenase (Ni(2+)-requiring) (EC 1.13.11.53); acireductone dioxygenase (Fe(2+)-requiring) (EC 1.13.11.54). Genes: LOC104220069 (A0A1U7VS35)
  1,2-dihydroxy-5-(methylsulfanyl)pent-1-en-3-one + O2 = 3-(methylsulfanyl)propanoate + CO + formate + 2 H(+) [RHEA:14161]
  1,2-dihydroxy-5-(methylsulfanyl)pent-1-en-3-one + O2 = 4-methylsulfanyl-2-oxobutanoate + formate + 2 H(+) [RHEA:24504]
Step 5 of 6: acireductone dioxygenase (Fe(2+)-requiring) (EC 1.13.11.54); acireductone dioxygenase (Ni(2+)-requiring) (EC 1.13.11.53). Genes: LOC104224939 (A0A1U7WCL1)
  1,2-dihydroxy-5-(methylsulfanyl)pent-1-en-3-one + O2 = 4-methylsulfanyl-2-oxobutanoate + formate + 2 H(+) [RHEA:24504]
  1,2-dihydroxy-5-(methylsulfanyl)pent-1-en-3-one + O2 = 3-(methylsulfanyl)propanoate + CO + formate + 2 H(+) [RHEA:14161]
